Organism: Sorghum bicolor
Source: MapMan bin assignment (PLAZA 5.0)

Reader (11):
LOC8072313 LOC8061868 LOC8058007 LOC110430116 LOC8071196 LOC8064341 LOC8065291 LOC8072165 LOC8086254 LOC8084117 LOC8060706

MapMan bin: RNA processing > RNA modification > mRNA methylation > N6-methyladenosine methylation reading
Identifier: 16.5.8.2
Parent bin: RNA processing > RNA modification > mRNA methylation
Child terms with annotated genes: RNA processing > RNA modification > mRNA methylation > N6-methyladenosine methylation reading > methylation reader (ECT) (11)
